A KEGG organism pathway
Organism: Mycobacteroides abscessus subsp. massiliense CCUG 48898 = JCM 15300 (Prokaryotes > Bacteria > Actinomycetota > Mycobacteroides)
Projected from a reference pathway through KEGG orthologs, so not all of it need apply to this organism.

Reactions
Propenoyl-CoA <=> 3-Hydroxypropionyl-CoA. 3-Hydroxypropionyl-CoA <=> Propenoyl-CoA + H2O (R03045, EC 4.2.1.17). Catalysed by enoyl-CoA hydratase: MMASJCM_1211, MMASJCM_2701, MMASJCM_3382; 3-hydroxyacyl-CoA dehydrogenase / enoyl-CoA hydratase / 3-hydroxybutyryl-CoA epimerase: MMASJCM_0797.
3-Oxopropanoate => Acetyl-CoA. 3-Oxopropanoate + CoA + NAD+ <=> Acetyl-CoA + CO2 + NADH + H+ (R00705, EC 1.2.1.18, 1.2.1.27). Catalysed by malonate-semialdehyde dehydrogenase (acetylating) / methylmalonate-semialdehyde dehydrogenase: MMASJCM_1215.
3-Oxopropanoate => Acetyl-CoA. 3-Oxopropanoate + CoA + NADP+ <=> Acetyl-CoA + CO2 + NADPH + H+ (R00706, EC 1.2.1.18). Catalysed by malonate-semialdehyde dehydrogenase (acetylating) / methylmalonate-semialdehyde dehydrogenase: MMASJCM_1215.
beta-Alanine <=> 3-Oxopropanoate. beta-Alanine + 2-Oxoglutarate <=> 3-Oxopropanoate + L-Glutamate (R00908, EC 2.6.1.19, 2.6.1.55). Catalysed by 4-aminobutyrate aminotransferase: MMASJCM_4478; 4-aminobutyrate aminotransferase / (S)-3-amino-2-methylpropionate transaminase / 5-aminovalerate transaminase: MMASJCM_0769, MMASJCM_4293; taurine---2-oxoglutarate transaminase: MMASJCM_1727.
beta-Alanine => Pantothenate. ATP + (R)-Pantoate + beta-Alanine <=> AMP + Diphosphate + Pantothenate (R02473, EC 6.3.2.1). Catalysed by pantoate--beta-alanine ligase: MMASJCM_0528.
L-Aspartate => beta-Alanine. L-Aspartate <=> beta-Alanine + CO2 (R00489, EC 4.1.1.11, 4.1.1.15). Catalysed by aspartate 1-decarboxylase: MMASJCM_0529; glutamate decarboxylase: MMASJCM_3753.
5,6-Dihydrouracil <=> 3-Ureidopropionate. 5,6-Dihydrouracil + H2O <=> 3-Ureidopropionate (R02269, EC 3.5.2.2). Catalysed by dihydropyrimidinase: MMASJCM_2776.
3-Ureidopropionate <=> beta-Alanine. 3-Ureidopropionate + H2O <=> beta-Alanine + CO2 + Ammonia (R00905, EC 3.5.1.6). Catalysed by beta-ureidopropionase: MMASJCM_2777.
3-Aminopropanal => beta-Alanine. 3-Aminopropanal + NAD+ + H2O <=> beta-Alanine + NADH + H+ (R00904, EC 1.2.1.3). Catalysed by aldehyde dehydrogenase (NAD+): MMASJCM_1031, MMASJCM_1245, MMASJCM_4541, MMASJCM_4661.
4-Aminobutyraldehyde => 4-Aminobutanoate. 4-Aminobutyraldehyde + NAD+ + H2O <=> 4-Aminobutanoate + NADH + H+ (R02549, EC 1.2.1.3). Catalysed by aldehyde dehydrogenase (NAD+): MMASJCM_1031, MMASJCM_1245, MMASJCM_4541, MMASJCM_4661.
1,3-Diaminopropane => 3-Aminopropanal. 1,3-Diaminopropane + Oxygen + H2O <=> 3-Aminopropanal + Ammonia + Hydrogen peroxide (R03139, EC 1.4.3.21). Catalysed by primary-amine oxidase: MMASJCM_4290.

Other genes on the map
MMASJCM_3582: acyl-coenzyme

The pathway described above: beta-Alanine metabolism - Mycobacteroides abscessus subsp. massiliense CCUG 48898 = JCM 15300
KEGG pathway mabl00410
Class: Metabolism > Metabolism of other amino acids
